# Pnkd
Organism: Mus musculus (translated from human by orthology)
Evidence: text mining, prediction, high-throughput screens or automatic expansion of pathway diagrams; not curated as such by hand
Identifier: Q69ZP3
Protein name: Probable thioesterase PNKD

Text-mined or predicted regulation:
- Transcription factors without a cited paper, each regulates transcription of Pnkd: Atf7, Bach2, Elk1, Foxk2, Gm28047, Hbp1, Klf5, Maz, Mnt, Mxi1, Sox9, Zbtb11, Zbtb7a, Zfp644, Znf639 [ReMap, DoRothEA confidence D]; Cebpa, Ctcf, E2f4, Esr1, Foxa1, Gata3, Hnf4a, Stat1, Tal1, Tfap2c, Tp53, Vdr, Znf263 [PAZAR, DoRothEA confidence D]; Egr1 [ENCODE-proximal, PAZAR, ReMap, DoRothEA confidence B]; Esrra [ARACNe-GTEx, ReMap, DoRothEA confidence C]; Ets1, Fos [ENCODE-proximal, PAZAR, DoRothEA confidence D]; Etv4, Thap11 [HOCOMOCO, ReMap, DoRothEA confidence C]; Six5 [ENCODE-proximal, ReMap, DoRothEA confidence D]